Organism: Glossina pallidipes. Proteins placed by automatic annotation (unreviewed entries).

Other members. Genes: GPAI042323 (A0A1B0ADL3), GPAI045276 (A0A1B0AGU9)

Pathway: glycogen metabolism (glycan biosynthesis) in Glossina pallidipes.
